MapMan bin: Carbohydrate metabolism > trehalose metabolism > trehalose-6-phosphate phosphatase
Species: Aegilops tauschii
Database: MapMan bin assignment (PLAZA 5.0)
Identifier: 3.3.2
Parent bin: Carbohydrate metabolism > trehalose metabolism

Genes assigned to this bin (9):
AET2Gv20333900, AET2Gv20334000, AET2Gv20334100, AET2Gv20912700, AET3Gv20184500, AET5Gv20478000, AET6Gv20644500, AET6Gv20749300, AET7Gv20466700
